Organism: Cutaneotrichosporon oleaginosum. Proteins placed by automatic annotation (unreviewed entries).

Sub-pathway: thiamine phosphate from 4-amino-2-methyl-5-diphosphomethylpyrimidine and 4-methyl-5-(2-phosphoethyl)-thiazole
Step 1 of 1: thiamine phosphate synthase (EC 2.5.1.3); hydroxyethylthiazole kinase (EC 2.7.1.50). Genes: CC85DRAFT_268936 (A0A0J0XXC5)
  2-[(2R,5Z)-2-carboxy-4-methylthiazol-5(2H)-ylidene]ethyl phosphate + 4-amino-2-methyl-5-(diphosphooxymethyl)pyrimidine + 2 H(+) = thiamine phosphate + CO2 + diphosphate [RHEA:47844]
  4-methyl-5-(2-phosphooxyethyl)-thiazole + 4-amino-2-methyl-5-(diphosphooxymethyl)pyrimidine + H(+) = thiamine phosphate + diphosphate [RHEA:22328]
  2-(2-carboxy-4-methylthiazol-5-yl)ethyl phosphate + 4-amino-2-methyl-5-(diphosphooxymethyl)pyrimidine + 2 H(+) = thiamine phosphate + CO2 + diphosphate [RHEA:47848]
  5-(2-hydroxyethyl)-4-methylthiazole + ATP = 4-methyl-5-(2-phosphooxyethyl)-thiazole + ADP + H(+) [RHEA:24212]

Pathway: thiamine diphosphate biosynthesis (cofactor biosynthesis) in Cutaneotrichosporon oleaginosum.
